A KEGG organism pathway
Organism: Candidatus Hydrogenisulfobacillus filiaventi (Prokaryotes > Bacteria > Clostridia > Hydrogenisulfobacillus)
The steps and any description are KEGG's general ones. This genome's genes are matched to them by orthology.

Genes:
* R50_2410: MurNAc-LAA domain-containing protein [K01448; EC 3.5.1.28]

Name of this pathway: Cationic antimicrobial peptide (CAMP) resistance - Candidatus Hydrogenisulfobacillus filiaventi
KEGG pathway hfv01503
Class: Human Diseases > Drug resistance: antimicrobial
